Jasmonic acid biosynthesis

Organism: Solanum tuberosum
Source: Plant Reactome R-STU-1119332; GO: jasmonic acid biosynthetic process (GO:0009695)

Inferred computationally, by protein orthology, from the curated rice pathway; names of forms and residue numbers follow that pathway's proteins.

Part of: Hormone signaling, transport, and metabolism

Steps in order:

Step 1. Allene-oxide cyclase
12,13(S)-epoxylinolenate → 12-oxo-cis-10,15-phytodienoate
Location: cytosol
Catalysed by: PGSC0003DMG401012679, allene-oxide cyclase activity (EC 5.3.99.6)
Where:
  12,13(S)-epoxylinolenate = (9Z,13S,15Z)-12,13-epoxyoctadeca-9,11,15-trienoic acid
  12-oxo-cis-10,15-phytodienoate = (15Z)-12-oxophyto-10,15-dienoic acid
Next: step 2

Step 2. 12-oxophytodienoate reductase
NADPH + 12-oxo-cis-10,15-phytodienoate + H+ → NADP+ + 3-oxo-2-(cis-2'-pentenyl)-cyclopentane-1-octanoate
Location: cytosol
Catalysed by: LOC102586989, 12-oxophytodienoate reductase activity (EC 1.3.1.42)
Where:
  3-oxo-2-(cis-2'-pentenyl)-cyclopentane-1-octanoate = 8-[(1R,2R)-3-oxo-2-{(Z)-pent-2-en-1-yl}cyclopentyl]octanoic acid

Step 3. a phosphatidylcholine+H2O->a 1-acyl-2-lyso-glycerophosphocholine+linolenate
PC + H2O → 1-acylglycerophosphocholine + ALA
Location: cytosol
Catalysed by: LOC102583349, A2-type glycerophospholipase activity (EC 3.1.1.4)
Where:
  PC = 1,2-diacyl-sn-glycero-3-phosphocholine
  ALA = alpha-linolenic acid
Next: step 4

Step 4. O2+linolenate->13-HPOT
ALA + O2 → 13-HPOT
Location: cytosol
Catalysed by: Linoleate 13S-lipoxygenase., linoleate 13S-lipoxygenase activity (EC 1.13.11.12)
Where:
  13-HPOT = (9Z,11E,13S,15Z)-13-hydroperoxyoctadeca-9,11,15-trienoic acid
  Linoleate 13S-lipoxygenase. = any of LOX3.1, Homologues of lipoxygenase (LOC_OS02G10120.1), PGSC0003DMG400032207
  Homologues of lipoxygenase (LOC_OS02G10120.1) = any of PGSC0003DMG400007793, LOX2.1

Genes (7): LOC102583349, LOC102586989, LOX2.1, LOX3.1, PGSC0003DMG400007793, PGSC0003DMG400032207, PGSC0003DMG401012679